Organism: Brassica napus
Source: MapMan bin assignment (PLAZA 5.0)

Genes assigned to this bin (16):
A01p26960, A02p05010, A03p08950, A06p38110, A08p37140, A09p05000, A09p20820, A10p20980, C01p34380, C02p10040, C03p10420, C07p40100, C08p00880, C09p05410, C09p26350, C09p57910

MapMan bin: Protein modification > phosphorylation > protein serine/threonine phosphatase superfamily > PPP Fe-Zn-dependent phosphatase families > PP2A-class  phosphatase complexes > regulatory component B2
Identifier: 18.4.25.1.2.4
Parent bin: Protein modification > phosphorylation > protein serine/threonine phosphatase superfamily > PPP Fe-Zn-dependent phosphatase families > PP2A-class  phosphatase complexes
